EMBL GEMs Legionella birminghamensis CDC 1407 AL 14: Nitrogen metabolism
Organism: Legionella birminghamensis CDC 1407 AL 14
7 reactions and 6 genes.
The model file names no subsystems; reactions are grouped by the subsystem or pathway that their identifiers have in BiGG, VMH, KEGG or MetaCyc, so a group may be only a fragment of its pathway.

1. Agmatine deaminase (AGMDA), EC 3.5.3.12
   Agmatine + H2O => H+ + Ammonium + N-Carbamoylputrescine  (cytosol)

2. N-carbamoylputrescine amidohydrolase (CBPAH)
   2 H+ + 2 H2O + N-Carbamoylputrescine => Bicarbonate + Ammonium + Putrescine  (cytosol)
   Genes: WP_058523188.1

3. Allantoinase (ALLTN), EC 3.5.2.5
   Allantoin + H2O => Allantoate + H+  (cytosol)
   Genes: WP_058522321.1

4. GLYCL 2 (GLYCL_2), EC 2.1.2.10
   CO2 + 5,10-Methylenetetrahydrofolate + Nicotinamide adenine dinucleotide - reduced + Ammonium => Glycine + Nicotinamide adenine dinucleotide + 5,6,7,8-Tetrahydrofolate  (cytosol)
   Genes: WP_058523074.1

5. Carboxylic acid dissociation (H2CO3D)
   CO2 + H2O <=> Carbonic acid  (cytosol)
   Genes: WP_058524635.1 or WP_058524908.1

6. Nitric Oxide reductase (cytochrome b) periplasmic (NORZpp)
   Menaquinol 8 [cytosol] + 2 Nitric oxide [periplasm] => Menaquinone 8 [cytosol] + H2O [periplasm] + Nitrous oxide [periplasm]
   Genes: WP_058525006.1

7. Ureidoglycolate hydrolase (UGLYCH), EC 3.5.3.19
   2 H+ + H2O + (-)-Ureidoglycolate => CO2 + Glyoxylate + 2 Ammonium  (cytosol)